N(7)-methylguanine-tRNA biosynthesis in Sphingomonas ginsenosidimutans

Class: tRNA modification. Proteins placed by automatic annotation (unreviewed entries).

Member: tRNA (guanine(46)-N(7))-methyltransferase (EC 2.1.1.33). Genes: trmB (COA17_02070, A0A2A4I2V9)
  guanosine(46) in tRNA + S-adenosyl-L-methionine = N(7)-methylguanosine(46) in tRNA + S-adenosyl-L-homocysteine [RHEA:42708]
